Phenylalanine, tyrosine and tryptophan biosynthesis - Acidihalobacter aeolianus
KEGG pathway aaeo00400
Organism: Acidihalobacter aeolianus (Prokaryotes > Bacteria > other Gammaproteobacteria > Acidihalobacter)
Genes are placed on KEGG's reference pathway by orthology. The organism may not use every step.
Class: Metabolism > Amino acid metabolism

## Shikimate pathway, phosphoenolpyruvate + erythrose-4P => chorismate (module M00022, complete in this genome)
1. Phosphoenolpyruvate + D-Erythrose 4-phosphate => 2-Dehydro-3-deoxy-D-arabino-heptonate 7-phosphate. Phosphoenolpyruvate + D-Erythrose 4-phosphate + H2O <=> 2-Dehydro-3-deoxy-D-arabino-heptonate 7-phosphate + Orthophosphate (R01826, EC 2.5.1.54). Catalysed by 3-deoxy-7-phosphoheptulonate synthase: BJI67_13480.
2. 2-Dehydro-3-deoxy-D-arabino-heptonate 7-phosphate => 3-Dehydroquinate. 2-Dehydro-3-deoxy-D-arabino-heptonate 7-phosphate <=> 3-Dehydroquinate + Orthophosphate (R03083, EC 4.2.3.4). Catalysed by 3-dehydroquinate synthase: BJI67_14805.
3. 3-Dehydroquinate <=> 3-Dehydroshikimate. 3-Dehydroquinate <=> 3-Dehydroshikimate + H2O (R03084, EC 4.2.1.10). Catalysed by 3-dehydroquinate dehydratase II: BJI67_02940.
4. 3-Dehydroshikimate <=> Shikimate. Shikimate + NADP+ <=> 3-Dehydroshikimate + NADPH + H+ (R02413, EC 1.1.1.25). Catalysed by shikimate dehydrogenase: BJI67_15055.
5. Shikimate => Shikimate 3-phosphate. ATP + Shikimate <=> ADP + Shikimate 3-phosphate (R02412, EC 2.7.1.71). Catalysed by shikimate kinase: BJI67_14800.
6. Shikimate 3-phosphate <=> 5-O-(1-Carboxyvinyl)-3-phosphoshikimate. Phosphoenolpyruvate + Shikimate 3-phosphate <=> Orthophosphate + 5-O-(1-Carboxyvinyl)-3-phosphoshikimate (R03460, EC 2.5.1.19). Catalysed by 3-phosphoshikimate 1-carboxyvinyltransferase: BJI67_09125.
7. 5-O-(1-Carboxyvinyl)-3-phosphoshikimate => Chorismate. 5-O-(1-Carboxyvinyl)-3-phosphoshikimate <=> Chorismate + Orthophosphate (R01714, EC 4.2.3.5). Catalysed by chorismate synthase: BJI67_10220.

## Tryptophan biosynthesis, chorismate => tryptophan (module M00023, complete in this genome)
1. Chorismate => Anthranilate. Chorismate + Ammonia <=> Anthranilate + Pyruvate + H2O (R00985, EC 4.1.3.27). Catalysed by anthranilate synthase component I: BJI67_14185; anthranilate synthase component II: BJI67_14180. Alternatively: Chorismate + L-Glutamine <=> Anthranilate + Pyruvate + L-Glutamate (R00986, EC 4.1.3.27). Catalysed by anthranilate synthase component I: BJI67_14185; anthranilate synthase component II: BJI67_14180.
2. Anthranilate <=> N-(5-Phospho-D-ribosyl)anthranilate. N-(5-Phospho-D-ribosyl)anthranilate + Diphosphate <=> Anthranilate + 5-Phospho-alpha-D-ribose 1-diphosphate (R01073, EC 2.4.2.18). Catalysed by anthranilate phosphoribosyltransferase: BJI67_14175.
3. N-(5-Phospho-D-ribosyl)anthranilate <=> 1-(2-Carboxyphenylamino)-1-deoxy-D-ribulose 5-phosphate (R03509, EC 5.3.1.24). Catalysed by phosphoribosylanthranilate isomerase: BJI67_10140.
4. 1-(2-Carboxyphenylamino)-1-deoxy-D-ribulose 5-phosphate <=> Indoleglycerol phosphate. 1-(2-Carboxyphenylamino)-1-deoxy-D-ribulose 5-phosphate <=> Indoleglycerol phosphate + CO2 + H2O (R03508, EC 4.1.1.48). Catalysed by indole-3-glycerol phosphate synthase: trpC (BJI67_14170).
5. Indoleglycerol phosphate <=> L-Tryptophan. L-Serine + Indoleglycerol phosphate <=> L-Tryptophan + D-Glyceraldehyde 3-phosphate + H2O (R02722, EC 4.2.1.20). Catalysed by tryptophan synthase alpha chain: BJI67_10130; tryptophan synthase beta chain: BJI67_10135.

## Tyrosine biosynthesis, chorismate => HPP => tyrosine (module M00025, partly present)
1. Chorismate <=> Prephenate (R01715, EC 5.4.99.5). Catalysed by chorismate mutase / prephenate dehydratase: BJI67_09135.
2. Prephenate <=> 3-(4-Hydroxyphenyl)pyruvate. Prephenate + NAD+ <=> 3-(4-Hydroxyphenyl)pyruvate + CO2 + NADH + H+ (R01728, EC 1.3.1.12). Catalysed by prephenate dehydrogenase: BJI67_09130.
3. 3-(4-Hydroxyphenyl)pyruvate <=> L-Tyrosine. L-Tyrosine + 2-Oxoglutarate <=> 3-(4-Hydroxyphenyl)pyruvate + L-Glutamate (R00734, EC 2.6.1.1, 2.6.1.9). Catalysed by aspartate aminotransferase: BJI67_06485; histidinol-phosphate aminotransferase: BJI67_08755.

## Further reactions
* Prephenate => Phenylpyruvate. Prephenate <=> Phenylpyruvate + H2O + CO2 (R01373, EC 4.2.1.51). Catalysed by chorismate mutase / prephenate dehydratase: BJI67_09135.
* Phenylpyruvate <=> L-Phenylalanine. L-Phenylalanine + 2-Oxoglutarate <=> Phenylpyruvate + L-Glutamate (R00694, EC 2.6.1.1, 2.6.1.9). Catalysed by aspartate aminotransferase: BJI67_06485; histidinol-phosphate aminotransferase: BJI67_08755.
* L-Arogenate => L-Phenylalanine. L-Arogenate <=> L-Phenylalanine + H2O + CO2 (R00691, EC 4.2.1.51). Catalysed by chorismate mutase / prephenate dehydratase: BJI67_09135.
* Chorismate => 3-Hydroxybenzoate. Chorismate <=> 3-Hydroxybenzoate + Pyruvate (R10597, EC 4.1.3.45). Catalysed by chorismate lyase / 3-hydroxybenzoate synthase: BJI67_01110.
* Indoleglycerol phosphate <=> Indole. Indoleglycerol phosphate <=> Indole + D-Glyceraldehyde 3-phosphate (R02340, EC 4.2.1.20). Catalysed by tryptophan synthase alpha chain: BJI67_10130; tryptophan synthase beta chain: BJI67_10135.
* Indole => L-Tryptophan. L-Serine + Indole <=> L-Tryptophan + H2O (R00674, EC 4.2.1.20). Catalysed by tryptophan synthase alpha chain: BJI67_10130; tryptophan synthase beta chain: BJI67_10135.
* D-Fructose 1,6-bisphosphate => 6-Deoxy-5-ketofructose 1-phosphate. Methylglyoxal + D-Fructose 1,6-bisphosphate <=> D-Glyceraldehyde 3-phosphate + 6-Deoxy-5-ketofructose 1-phosphate (R10049, EC 2.2.1.11). Catalysed by fructose-bisphosphate aldolase / 6-deoxy-5-ketofructose 1-phosphate synthase: BJI67_06825.
* D-Fructose 1-phosphate => 6-Deoxy-5-ketofructose 1-phosphate. Methylglyoxal + D-Fructose 1-phosphate <=> D-Glyceraldehyde + 6-Deoxy-5-ketofructose 1-phosphate (R10050, EC 2.2.1.11). Catalysed by fructose-bisphosphate aldolase / 6-deoxy-5-ketofructose 1-phosphate synthase: BJI67_06825.

## Compounds on the reference map, across all species
Phosphoenolpyruvate; L-Tryptophan; L-Phenylalanine; L-Tyrosine; Anthranilate; 5-Phospho-alpha-D-ribose 1-diphosphate; Phenylpyruvate; 3,4-Dihydroxybenzoate; Chorismate; Prephenate; D-Erythrose 4-phosphate; Quinate; D-Fructose 1,6-bisphosphate; L-Aspartate 4-semialdehyde; Indole; Shikimate; 3-Hydroxybenzoate; L-Arogenate; 3-Dehydroquinate; D-Fructose 1-phosphate; 3-(4-Hydroxyphenyl)pyruvate; 5-O-(1-Carboxyvinyl)-3-phosphoshikimate; 1-(2-Carboxyphenylamino)-1-deoxy-D-ribulose 5-phosphate; 3-Dehydroshikimate; Shikimate 3-phosphate; Indoleglycerol phosphate; N-(5-Phospho-D-ribosyl)anthranilate; 2-Dehydro-3-deoxy-D-arabino-heptonate 7-phosphate; 6-Deoxy-5-ketofructose 1-phosphate; 2-Amino-3,7-dideoxy-D-threo-hept-6-ulosonic acid; L-Homophenylalanine; 2-Oxo-4-phenylbutyric acid; 2-Benzylmalic acid; 3-Benzylmalic acid; (4R,5R)-4,5-Dihydroxycyclohexa-1(6),2-diene-1-carboxylate

## Modules complete in this genome
* Shikimate pathway, phosphoenolpyruvate + erythrose-4P => chorismate (M00022)
* Tryptophan biosynthesis, chorismate => tryptophan (M00023)

## Related pathways
* Glycolysis / Gluconeogenesis; Pentose phosphate pathway; Ubiquinone and other terpenoid-quinone biosynthesis; Tyrosine metabolism; Phenylalanine metabolism; Tryptophan metabolism; Carbon fixation by Calvin cycle; Folate biosynthesis
